Pathway: Carbon fixation pathways in prokaryotes - Haloferax mediterranei
KEGG pathway hme00720
Organism: Haloferax mediterranei (Prokaryotes > Archaea > Methanobacteriota > Haloferax)
The steps and any description are KEGG's general ones. This genome's genes are matched to them by orthology.
Class: Metabolism > Energy metabolism

[Reductive citrate cycle (Arnon-Buchanan cycle) (module M00173, partly present)]
1. Acetyl-CoA => Pyruvate. 2 Reduced ferredoxin + Acetyl-CoA + CO2 + 2 H+ <=> 2 Oxidized ferredoxin + Pyruvate + CoA (R01196, EC 1.2.7.1, 1.2.7.11). Catalysed by pyruvate ferredoxin oxidoreductase alpha subunit: porA (HFX_1371); pyruvate ferredoxin oxidoreductase beta subunit: porB (HFX_1370); 2-oxoglutarate/2-oxoacid ferredoxin oxidoreductase subunit alpha: korA (HFX_0862); 2-oxoglutarate/2-oxoacid ferredoxin oxidoreductase subunit beta: korB (HFX_0861).
2. Pyruvate => Phosphoenolpyruvate. ATP + Pyruvate + H2O <=> AMP + Phosphoenolpyruvate + Orthophosphate (R00199, EC 2.7.9.2). Catalysed by pyruvate, water dikinase: pps1 (HFX_0782).
3. Phosphoenolpyruvate => Oxaloacetate. Orthophosphate + Oxaloacetate <=> H2O + Phosphoenolpyruvate + CO2 (R00345, EC 4.1.1.31). Catalysed by phosphoenolpyruvate carboxylase: pepC (HFX_2637).
4. Oxaloacetate => (S)-Malate. (S)-Malate + NAD+ <=> Oxaloacetate + NADH + H+ (R00342, EC 1.1.1.37). Catalysed by malate dehydrogenase: mdhA (HFX_3026).
5. (S)-Malate <=> Fumarate. (S)-Malate <=> Fumarate + H2O (R01082, EC 4.2.1.2). Catalysed by fumarate hydratase, class II: fumC (HFX_2897).
6. Fumarate <=> Succinate. Quinone + Succinate <=> Hydroquinone + Fumarate (R02164, EC 1.3.5.1). Catalysed by succinate dehydrogenase flavoprotein subunit: sdhA (HFX_2823); succinate dehydrogenase iron-sulfur subunit: sdhB (HFX_2824); succinate dehydrogenase cytochrome b subunit: sdhC (HFX_2826); succinate dehydrogenase membrane anchor subunit: sdhD (HFX_2825).
7. Succinate => Succinyl-CoA. ATP + Succinate + CoA <=> ADP + Orthophosphate + Succinyl-CoA (R00405, EC 6.2.1.5). Catalysed by succinyl-CoA synthetase alpha subunit: sucD (HFX_2471); succinyl-CoA synthetase beta subunit: sucC (HFX_2472).
8. Succinyl-CoA => 2-Oxoglutarate. 2 Reduced ferredoxin + Succinyl-CoA + CO2 + 2 H+ <=> 2 Oxidized ferredoxin + 2-Oxoglutarate + CoA (R01197, EC 1.2.7.11, 1.2.7.3). Catalysed by 2-oxoglutarate/2-oxoacid ferredoxin oxidoreductase subunit alpha: korA; 2-oxoglutarate/2-oxoacid ferredoxin oxidoreductase subunit beta: korB.
9. 2-Oxoglutarate => Isocitrate. Isocitrate + NADP+ <=> 2-Oxoglutarate + CO2 + NADPH + H+ (R00267, EC 1.1.1.42). Catalysed by isocitrate dehydrogenase: icd (HFX_2613).
10. Isocitrate => cis-Aconitate. Isocitrate <=> cis-Aconitate + H2O (R01900, EC 4.2.1.3). Catalysed by aconitate hydratase: acnA (HFX_0511), citB (HFX_2049).
11. cis-Aconitate => Citrate. Citrate <=> cis-Aconitate + H2O (R01325, EC 4.2.1.3). Catalysed by aconitate hydratase: acnA, citB.
12. Citrate => (3S)-Citryl-CoA. Reaction R01322. No gene is listed for this step.
13. (3S)-Citryl-CoA => Oxaloacetate + Acetyl-CoA. Reaction R00354. No gene is listed for this step.

[Dicarboxylate-hydroxybutyrate cycle (module M00374, partly present)]
1. Acetyl-CoA => Pyruvate. Reaction R01196 (porA, porB, korA, korB), as in step 1 of module M00173.
2. Pyruvate => Phosphoenolpyruvate. Reaction R00199 (pps1), as in step 2 of module M00173.
3. Phosphoenolpyruvate => Oxaloacetate. Reaction R00345 (pepC), as in step 3 of module M00173.
4. Oxaloacetate => (S)-Malate. Reaction R00342 (mdhA), as in step 4 of module M00173.
5. (S)-Malate <=> Fumarate. Reaction R01082 (fumC), as in step 5 of module M00173.
6. Fumarate <=> Succinate. Reaction R02164 (sdhA, sdhB, sdhC, sdhD), as in step 6 of module M00173.
7. Succinate => Succinyl-CoA. Reaction R00405 (sucD, sucC), as in step 7 of module M00173.
8. Succinyl-CoA => Succinate semialdehyde. Reaction R09280. No gene is listed for this step.
9. Succinate semialdehyde => 4-Hydroxybutanoic acid. Reaction R09281. No gene is listed for this step.
10. 4-Hydroxybutanoic acid => 4-Hydroxybutyryl-CoA. Reaction R09279. No gene is listed for this step.
11. 4-Hydroxybutyryl-CoA => Crotonoyl-CoA. Reaction R10782. No gene is listed for this step.
12. Crotonoyl-CoA => (S)-3-Hydroxybutanoyl-CoA. (S)-3-Hydroxybutanoyl-CoA <=> Crotonoyl-CoA + H2O (R03026, EC 4.2.1.17). Catalysed by enoyl-CoA hydratase / 3-hydroxyacyl-CoA dehydrogenase: fadB (HFX_2830), hbd_2 (HFX_4016).
13. (S)-3-Hydroxybutanoyl-CoA => Acetoacetyl-CoA. (S)-3-Hydroxybutanoyl-CoA + NAD+ <=> Acetoacetyl-CoA + NADH + H+ (R01975, EC 1.1.1.35). Catalysed by enoyl-CoA hydratase / 3-hydroxyacyl-CoA dehydrogenase: fadB, hbd_2.
14. Acetoacetyl-CoA => Acetyl-CoA. 2 Acetyl-CoA <=> CoA + Acetoacetyl-CoA (R00238, EC 2.3.1.9). Catalysed by acetyl-CoA C-acetyltransferase: paaJ (HFX_0804), phaAa (HFX_1023), bktBa (HFX_6004), acaB (HFX_6015), yqeF (HFX_6051), acaB2 (HFX_6358).

[Further reactions]
(S)-Methylmalonyl-CoA => (R)-Methylmalonyl-CoA. (R)-Methylmalonyl-CoA <=> (S)-Methylmalonyl-CoA (R02765, EC 5.1.99.1). Catalysed by methylmalonyl-CoA/ethylmalonyl-CoA epimerase: gloA (HFX_1453), gloA (HFX_6362).
(R)-Methylmalonyl-CoA <=> Succinyl-CoA (R00833, EC 5.4.99.2). Catalysed by methylmalonyl-CoA mutase, N-terminal domain: sbm (HFX_0867), sbm (HFX_1456); methylmalonyl-CoA mutase, C-terminal domain: mcmB (HFX_0800).
10-Formyltetrahydrofolate => 5,10-Methenyltetrahydrofolate. 5,10-Methenyltetrahydrofolate + H2O <=> 10-Formyltetrahydrofolate + H+ (R01655, EC 3.5.4.9). Catalysed by methylenetetrahydrofolate dehydrogenase (NADP+) / methenyltetrahydrofolate cyclohydrolase: folD (HFX_2857).
5,10-Methenyltetrahydrofolate => 5,10-Methylenetetrahydrofolate. 5,10-Methylenetetrahydrofolate + NADP+ <=> 5,10-Methenyltetrahydrofolate + NADPH (R01220, EC 1.5.1.5). Catalysed by methylenetetrahydrofolate dehydrogenase (NADP+) / methenyltetrahydrofolate cyclohydrolase: folD.
Acetate => Acetyl-CoA. ATP + Acetate + CoA <=> AMP + Diphosphate + Acetyl-CoA (R00235, EC 6.2.1.1). Catalysed by acetyl-CoA synthetase: acs (HFX_0870), acs (HFX_1242), acs (HFX_1643), acs4 (HFX_2150), acs (HFX_5129), acs (HFX_5131).
